Reactions without an EC number in the metabolic network bigg_iSDY_1059 of Shigella dysenteriae serotype 1 (strain Sd197) (part 3 of 3)

- Fe(III) reduction (FE3Ri): FADH2 + 2 Fe(3+) => FAD + 2 Fe(2+) [cytoplasm]. Genes: SDY_3901
- Ferrichrome reductase (FECRMR1): FADH2 + 2 Ferrichrome => 2 deferrichrome + FAD + 2 Fe(2+) [cytoplasm]
- Ferrichrome reductase (FECRMR2): FMNH2 + 2 Ferrichrome => 2 deferrichrome + FMN + 2 Fe(2+) [cytoplasm]
- Ferrichrome reductase (FECRMR3): 4a,5-dihydroriboflavin + 2 Ferrichrome => 2 deferrichrome + 2 Fe(2+) + riboflavin [cytoplasm]
- Ferrichrome Fe(III)-loading reaction (spontaneous) (FECRMexs): deferrichrome + Fe(3+) => Ferrichrome [extracellular region]. Genes: s0001
- L-glutamate 5-semialdehyde dehydratase (spontaneous) (G5SADs): L-glutamate 5-semialdehyde => (S)-1-pyrroline-5-carboxylate + H(+) + H2O [cytoplasm]. Genes: s0001
- Diacylglycerol kinase (n-C14:0) (DAGK140): ATP + 1,2 ditetradecanoylglycerol => ADP + H(+) + dimyristoyl phosphatidic acid [cytoplasm]. Genes: SDY_4532
- GTP amine hydrolysis (spontaneous) (GTPHs): GTP + H(+) + H2O => XTP + NH4(+) [cytoplasm]. Genes: s0001
- Malonyl-CoA methyltransferase (MALCOAMT): malonyl-CoA + S-adenosyl-L-methionine => S-adenosyl-L-homocysteine + malonyl-CoA methyl ester [cytoplasm]. Genes: SDY_0829
- Methylmalonyl-CoA mutase (MMM): succinyl-CoA => (S)-methylmalonyl-CoA [cytoplasm]. Genes: scpA
- Phytase (periplasm) (PHYTSpp): 1D-myo-inositol hexakisphosphate + 6 H2O => myo-inositol + 6 phosphate [periplasmic space]. Genes: SDY_0956
- Ribose 5-phosphate phosphatase (R5PP): alpha-D-ribofuranose 5-phosphate + H2O => D-ribose + 2 H(+) + phosphate [cytoplasm]. Genes: ybiV
- LPS heptose kinase I (LPS core synthesis) (HEPK1): Heptosyl-heptosyl-kdo2-lipidA + ATP => ADP + H(+) + phospho-heptosyl-heptosyl-Kdo2-lipidA [cytoplasm]. Genes: SDY_4060
- Adentylate kinase (ITP) (ADK4): ITP + AMP <=> IDP + ADP [cytoplasm]. Genes: SDY_0445
- N-Acetyl-D-glucosamine(anhydrous)N-Acetylmuramyl beta -1,4-N-acetylglucosaminidase (AGMH): N-Acetyl-D-glucosamine(anhydrous)N-Acetylmuramic acid + H2O => N-acetyl-D-glucosamine + 1,6-anhydrous-N-Acetylmuramate [cytoplasm]. Genes: SDY_2043
- Aerobactin reductase (ARBTNR3): 2 Aerobactin + 4a,5-dihydroriboflavin => 2 aerobactin + 2 Fe(2+) + riboflavin [cytoplasm]
- Aerobactin Fe-loading reaction (spontaneous) (ARBTNexs): aerobactin + Fe(3+) => Aerobactin [extracellular region]. Genes: s0001
- D-Carnitine-CoA Ligase (CRNDCAL2): D-Carnitine + CoA + ATP => ADP + (S)-carnitinyl-CoA + phosphate [cytoplasm]. Genes: SDY_0059
- Quinol monooxygenase (Ubiquinol-8) (QMO2): ubiquinol-8 + 2 O2 => 2 superoxide + ubiquinone-8 + 2 H(+) [cytoplasm]. Genes: SDY_3211
- 4,5-dihydroxy-2,3-pentanedione cyclization (spontaneous) (DHPTDCs): (S)-4,5-dihydroxypentane-2,3-dione => 4-hydroxy-5-methyl-3-furanone + H2O [cytoplasm]. Genes: s0001
- 4,5-dihydroxy-2,3-pentanedione cyclization (spontaneous) (DHPTDCs2): (S)-4,5-dihydroxypentane-2,3-dione => (2R,4S)-2-methyl-2,4-dihydroxydihydrofuran-3-one [cytoplasm]. Genes: s0001
- Tetrapeptide L,D-carboxypeptidase (periplasm) (4PCPpp): H(+) + L-alanine-D-glutamate-meso-2,6-diaminoheptanedioate-D-alanine + H2O => D-alanine + L-alanyl-gamma-D-glutamyl-meso-2,6-diaminoheptanedioate [periplasmic space]
- Tetrapeptide L,D-carboxypeptidase (4PCP): H(+) + L-alanine-D-glutamate-meso-2,6-diaminoheptanedioate-D-alanine + H2O => D-alanine + L-alanyl-gamma-D-glutamyl-meso-2,6-diaminoheptanedioate [cytoplasm]. Genes: SDY_1232
- N-Acetyl-D-glucosamine(anhydrous)N-Acetylmuramyl-tripeptide amidase (periplasm) (AGM3PApp): H(+) + N-Acetyl-D-glucosamine(anhydrous)N-Acetylmuramyl-tripeptide + H2O => L-alanyl-gamma-D-glutamyl-meso-2,6-diaminoheptanedioate + N-Acetyl-D-glucosamine(anhydrous)N-Acetylmuramic acid [periplasmic space]. Genes: SDY_4420 or SDY_3034 or SDY_2633
- N-Acetyl-D-glucosamine(anhydrous)N-Acetylmuramyl-tripeptide amidase (AGM3PA): H(+) + N-Acetyl-D-glucosamine(anhydrous)N-Acetylmuramyl-tripeptide + H2O => L-alanyl-gamma-D-glutamyl-meso-2,6-diaminoheptanedioate + N-Acetyl-D-glucosamine(anhydrous)N-Acetylmuramic acid [cytoplasm]. Genes: SDY_0140
- Glycolate oxidase (GLYCTO3): MK-8 + glycolate => Menaquinol 8 + glyoxylate [cytoplasm]
- Malate dehydrogenase (menaquinone 8 as acceptor) (MDH3): (S)-malate + MK-8 => Menaquinol 8 + oxaloacetate [cytoplasm]. Genes: SDY_0866
- 2C-methyl-D-erythritol 2,4 cyclodiphosphate dehydratase (MECDPDH2): 2-C-methyl-D-erythritol 2,4-cyclic diphosphate + NADH + H(+) => NAD(+) + 1-hydroxy-2-methyl-2-(E)-butenyl 4-diphosphate + H2O [cytoplasm]. Genes: SDY_2711
- (2R,4S)-2-methyl-2,3,3,4-tetrahydroxytetrahydrofuran synthesis (spontaneous) (MTHTHFSs): (2R,4S)-2-methyl-2,4-dihydroxydihydrofuran-3-one + H2O => (2R,4S)-2-methyltetrahydrofuran-2,3,3,4-tetrol [cytoplasm]. Genes: s0001
- NADH dehydrogenase (menaquinone-8 & 0 protons) (NADH10): NADH + MK-8 + H(+) => NAD(+) + Menaquinol 8 [cytoplasm]. Genes: SDY_2041
- NADPH Quinone Reductase (Menaquinone-8) (NADPHQR3): MK-8 + NADPH + H(+) => NADP(+) + Menaquinol 8 [cytoplasm]. Genes: SDY_3212
- 2-Octaprenylphenol hydroxylase (OPHHX): 2 2-Octaprenylphenol + O2 => 2 2-Octaprenyl-6-hydroxyphenol [cytoplasm]. Genes: SDY_3908
- 2-Octaprenylphenol hydroxylase (anaerobic) (OPHHX3): NAD(+) + 2-Octaprenylphenol + 2 ATP + 3 H2O => 2 ADP + NADH + 2-Octaprenyl-6-hydroxyphenol + 3 H(+) + 2 phosphate [cytoplasm]
- Selenate reductase (SELR): Menaquinol 8 + selenate => selenite + MK-8 + H2O [cytoplasm]. Genes: SDY_1567 and SDY_1566 and ynfE and ynfF
- L-allo-Threonine Aldolase (THRA2): L-allo-threonine => glycine + acetaldehyde [cytoplasm]. Genes: SDY_2741 or SDY_2393
- Methionine oxidation (spontaneous) (METOX1s): H2O2 + L-methionine => L-methionine (S)-S-oxide + H2O [cytoplasm]. Genes: s0001
- Methionine oxidation 2 (spontaneous) (METOX2s): H2O2 + L-methionine => L-methionine (R)-S-oxide + H2O [cytoplasm]. Genes: s0001
- 2-octaprenyl-6-methoxyphenol hydroxylase (OMPHHX): 2 2-Octaprenyl-6-methoxyphenol + O2 => 2 2-Octaprenyl-6-methoxy-1,4-benzoquinol [cytoplasm]. Genes: SDY_3174
- 2-octaprenyl-6-methoxyphenol hydroxylase (anaerobic) (OMPHHX3): NAD(+) + 2-Octaprenyl-6-methoxyphenol + 2 ATP + 3 H2O => 2 ADP + NADH + 2-Octaprenyl-6-methoxy-1,4-benzoquinol + 3 H(+) + 2 phosphate [cytoplasm]
- (L-seryl)adenylate synthase (SERASr): diphosphate + L-seryl-5'-AMP <=> ATP + L-serine [cytoplasm]. Genes: SDY_0515
- Trimethylamine N-oxide reductase (menaquinol 8) (TMAOR1): Menaquinol 8 + H(+) + trimethylamine N-oxide => trimethylamine + MK-8 + H2O [cytoplasm]. Genes: (SDY_2367 and SDY_2365 and SDY_1567) or (SDY_1567 and SDY_1566 and ynfE and ynfF)
- Glucosyltransferase II (LPS O16 antigen biosynthesis) (O16GLCT2): UDP-alpha-D-glucose + Galactofuranosyl-glucosyl-O-acetyl-rhamanosyl-N-acetylglucosamyl-undecaprenyl diphosphate => UDP + O16 antigen undecaprenyl diphosphate + H(+) [cytoplasm]
- Enterochelin synthase (ENTCS): 3 L-seryl-5'-AMP + 3 2,3-dihydroxybenzoyl-5'-AMP => 6 AMP + enterobactin [cytoplasm]. Genes: SDY_0511
- Rhamanosyl-N-acetylglucosamyl-undecaprenyl diphosphate O-acetyltransferase (LPS O16 antigen biosynthesis) (O16AT): acetyl-CoA + Rhamanosyl-N-acetylglucosamyl-undecaprenyl diphosphate => CoA + O-acetyl-rhamanosyl-N-acetylglucosamyl-undecaprenyl diphosphate [cytoplasm]. Genes: wbbJ
- S-adenosylmethione:2-demethylmenaquinone methyltransferase (AMMQT8_2): S-adenosyl-L-methionine + 2-demethylmenaquinone-8 => S-adenosyl-L-homocysteine + MK-8 + H(+) [cytoplasm]. Genes: SDY_3910
- L-alanyl-gamma-D-glutamyl-meso-diaminopimelate hydrolase (LADGMDH): L-alanyl-gamma-D-glutamyl-meso-2,6-diaminoheptanedioate + H2O => H(+) + L-alanyl-D-glutamate + meso-2,6-diaminopimelate [cytoplasm]. Genes: SDY_1404
- Quinol monooxygenase (menaquinol 8) (QMO3): Menaquinol 8 + 2 O2 => 2 superoxide + MK-8 + 2 H(+) [cytoplasm]. Genes: SDY_3211
- FMNH2-dependent monooxygenase (ethanesulfonate) (FDMO3): FMNH2 + H(+) + ethane-1-sulfonate + O2 => FMN + sulfite + acetaldehyde + H2O [cytoplasm]. Genes: SDY_2321
- FMNH2-dependent monooxygenase (sulfoacetate) (FDMO6): FMNH2 + sulfoacetate + H(+) + O2 => FMN + glyoxylate + sulfite + H2O [cytoplasm]. Genes: SDY_2321
- 2-dehydro-L-gulonate reductase (NADH) (2DGULRx): 2-Dehydro-L-gulonate + NADH => L-idonate + NAD(+) [cytoplasm]. Genes: SDY_4350
- 2-dehydro-L-gulonate reductase (NADPH) (2DGULRy): 2-Dehydro-L-gulonate + NADPH => L-idonate + NADP(+) [cytoplasm]. Genes: SDY_4350
- Aldose reductase (acetol) (ALR4x): NADH + hydroxyacetone => (R)-Propane-1,2-diol + NAD(+) [cytoplasm]. Genes: SDY_3780
- L-aspartate oxidase (ASPO3): L-aspartate + ubiquinone-8 => ubiquinol-8 + Iminoaspartate + H(+) [cytoplasm]. Genes: SDY_2815
- L-aspartate oxidase (ASPO4): L-aspartate + MK-8 => Menaquinol 8 + Iminoaspartate + H(+) [cytoplasm]. Genes: SDY_2815
- Dihydroorotic acid (menaquinone-8) (DHORD5): (S)-dihydroorotate + MK-8 => Menaquinol 8 + orotate [cytoplasm]. Genes: SDY_0918
- Dimethyl sulfoxide reductase (Menaquinol 8) (DMSOR1): Menaquinol 8 + dimethyl sulfoxide => MK-8 + dimethyl sulfide + H2O [cytoplasm]. Genes: (SDY_2367 and SDY_2365 and SDY_1567) or (SDY_1567 and SDY_1566 and ynfE and ynfF)
- Fumarate reductase (FRD2): Menaquinol 8 + fumarate => MK-8 + succinate [cytoplasm]. Genes: SDY_4396 and SDY_4395 and SDY_4398 and SDY_4397
- Glycerol-3-phosphate dehydrogenase (menaquinone-8) (G3PD6): MK-8 + sn-glycerol 3-phosphate => Menaquinol 8 + dihydroxyacetone phosphate [cytoplasm]. Genes: SDY_2437 and SDY_2438 and SDY_2436
- 2-acyl-glycerophospho-ethanolamine acyltransferase (n-C12:0) (2AGPEAT120): ATP + 2-dodecanoyl-sn-glycero-3-phosphoethanolamine + dodecanoate => diphosphate + AMP + 1,2-didodecanoyl-sn-glycero-3-phosphoethanolamine [cytoplasm]. Genes: SDY_3053
- 2-acyl-glycerophospho-ethanolamine acyltransferase (n-C14:0) (2AGPEAT140): ATP + tetradecanoate + PE(0:0/14:0) => diphosphate + AMP + Phosphatidylethanolamine (ditetradecanoyl, n-C14:0) [cytoplasm]. Genes: SDY_3053
- 2-acyl-glycerophospho-ethanolamine acyltransferase (n-C14:1) (2AGPEAT141): (9E)-tetradecenoic acid + 2-Acyl-sn-glycero-3-phosphoethanolamine (n-C14:1) + ATP => diphosphate + AMP + Phosphatidylethanolamine (ditetradec-7-enoyl, n-C14:1) [cytoplasm]. Genes: SDY_3053
- 2-acyl-glycerophospho-ethanolamine acyltransferase (n-C16:1) (2AGPEAT161): (9Z)-hexadecenoate + ATP + 2-Acyl-sn-glycero-3-phosphoethanolamine (n-C16:1) => diphosphate + AMP + Phosphatidylethanolamine (dihexadec-9enoyl, n-C16:1) [cytoplasm]. Genes: SDY_3053
- 2-acyl-glycerophospho-ethanolamine acyltransferase (n-C18:1) (2AGPEAT181): (9Z)-octadecenoate + ATP + 2-Acyl-sn-glycero-3-phosphoethanolamine (n-C18:1) => diphosphate + AMP + Phosphatidylethanolamine (dioctadec-11-enoyl, n-C18:1) [cytoplasm]. Genes: SDY_3053
- 2-acyl-glycerophospho-glycerol acyltransferase (n-C12:0) (2AGPGAT120): ATP + 2-Acyl-sn-glycero-3-phosphoglycerol (n-C12:0) + dodecanoate => diphosphate + AMP + dilauroyl phosphatidylglycerol [cytoplasm]. Genes: SDY_3053
- 2-acyl-glycerophospho-glycerol acyltransferase (n-C14:0) (2AGPGAT140): ATP + 2-tetradecanoyl-sn-glycero-3-phospho-(1'-sn-glycerol) + tetradecanoate => diphosphate + AMP + Phosphatidylglycerol (ditetradecanoyl, n-C14:0) [cytoplasm]. Genes: SDY_3053
- 2-acyl-glycerophospho-glycerol acyltransferase (n-C14:1) (2AGPGAT141): (9E)-tetradecenoic acid + ATP + 2-Acyl-sn-glycero-3-phosphoglycerol (n-C14:1) => diphosphate + AMP + Phosphatidylglycerol (ditetradec-7-enoyl, n-C14:1) [cytoplasm]. Genes: SDY_3053
- 2-acyl-glycerophospho-glycerol acyltransferase (n-C16:0) (2AGPGAT160): hexadecanoate + ATP + 2-hexadecanoyl-sn-glycero-3-phospho-(1'-sn-glycerol) => diphosphate + AMP + dipalmitoyl phosphatidylglycerol [cytoplasm]. Genes: SDY_3053
- 2-acyl-glycerophospho-glycerol acyltransferase (n-C16:1) (2AGPGAT161): (9Z)-hexadecenoate + ATP + 2-Acyl-sn-glycero-3-phosphoglycerol (n-C16:1) => diphosphate + AMP + Phosphatidylglycerol (dihexadec-9-enoyl, n-C16:1) [cytoplasm]. Genes: SDY_3053
- 2-acyl-glycerophospho-glycerol acyltransferase (n-C18:0) (2AGPGAT180): ATP + octadecanoate + 2-Acyl-sn-glycero-3-phosphoglycerol (n-C18:0) => diphosphate + AMP + distearoyl phosphatidylglycerol [cytoplasm]. Genes: SDY_3053
- 2-acyl-glycerophospho-glycerol acyltransferase (n-C18:1) (2AGPGAT181): (9Z)-octadecenoate + ATP + 2-Acyl-sn-glycero-3-phosphoglycerol (n-C18:1) => diphosphate + AMP + Phosphatidylglycerol (dioctadec-11-enoyl, n-C18:1) [cytoplasm]. Genes: SDY_3053
- 2-Dehydro-L-gulonate reductase to gluconate (NADH) (2DGULRGx): 2-Dehydro-L-gulonate + NADH => D-gluconate + NAD(+) [cytoplasm]. Genes: SDY_4350
- 2-Dehydro-L-gulonate reductase to gluconate (NADPH) (2DGULRGy): 2-Dehydro-L-gulonate + NADPH => D-gluconate + NADP(+) [cytoplasm]. Genes: SDY_4350
- Acyl-[acyl-carrier-protein] synthetase (n-C16:1) (AACPS4): (9Z)-hexadecenoate + ATP + acyl carrier protein => diphosphate + AMP + Cis-hexadec-9-enoyl-[acyl-carrier protein] (n-C16:1) [cytoplasm]. Genes: SDY_2056 and SDY_3053
- Acyl-[acyl-carrier-protein] synthetase (n-C18:1) (AACPS5): (9Z)-octadecenoate + ATP + acyl carrier protein => diphosphate + AMP + Cis-octadec-11-enoyl-[acyl-carrier protein] (n-C18:1) [cytoplasm]. Genes: SDY_2056 and SDY_3053
- Alpha-amylase (AAMYL): 1,4-alpha-D-glucan => alpha-maltohexaose [cytoplasm]. Genes: SDY_1088
- Acyl-(acyl carrier protein):phosphate acyltransferase (C12:0) (ACPPAT120): Dodecanoyl-[acyl-carrier protein] + phosphate => acyl carrier protein + Dodecanoly-phosphate (n-C12:0) [cytoplasm]. Genes: SDY_2056 and SDY_2060
- Acyl-(acyl carrier protein):phosphate acyltransferase (C14:0) (ACPPAT140): myristoyl-[acyl-carrier protein] + phosphate => acyl carrier protein + Tetradecanoyl-phosphate (n-C14:0) [cytoplasm]. Genes: SDY_2056 and SDY_2060
- Acyl-(acyl carrier protein):phosphate acyltransferase (C14:1) (ACPPAT141): Cis-tetradec-7-enoyl-[acyl-carrier protein] (n-C14:1) + phosphate => acyl carrier protein + Tetradecanoyl-phosphate (n-C14:1) [cytoplasm]. Genes: SDY_2056 and SDY_2060
- Acyl-(acyl carrier protein):phosphate acyltransferase (C16:0) (ACPPAT160): palmitoyl-[acyl-carrier protein] + phosphate => acyl carrier protein + Hexadecanoyl-phosphate (n-C16:0) [cytoplasm]. Genes: SDY_2056 and SDY_2060
- Acyl-(acyl carrier protein):phosphate acyltransferase (C16:1) (ACPPAT161): Cis-hexadec-9-enoyl-[acyl-carrier protein] (n-C16:1) + phosphate => acyl carrier protein + Hexadecanoyl-phosphate (n-C16:1) [cytoplasm]. Genes: SDY_2056 and SDY_2060
- Acyl-(acyl carrier protein):phosphate acyltransferase (C18:0) (ACPPAT180): Octadecanoyl-ACP (n-C18:0ACP) + phosphate => acyl carrier protein + Octadecanoyl-phosphate (n-C18:0) [cytoplasm]. Genes: SDY_2056 and SDY_2060
- Acyl-(acyl carrier protein):phosphate acyltransferase (C18:1) (ACPPAT181): Cis-octadec-11-enoyl-[acyl-carrier protein] (n-C18:1) + phosphate => acyl carrier protein + Octadecanoyl-phosphate (n-C18:1) [cytoplasm]. Genes: SDY_2056 and SDY_2060
- Adenosylcobalamin phosphate synthase (ADOCBLPS): alpha-ribazole 5'-phosphate + adenosylcob(III)inamide-GDP => GMP + Adenosylcobalamin-phosphate [cytoplasm]. Genes: SDY_2241
- Apolipoprotein N-acyltransferase (phosphatidylglycerol, periplasm) (ALPATG160pp): dipalmitoyl phosphatidylglycerol + apolipoprotein => 2-hexadecanoyl-sn-glycero-3-phospho-(1'-sn-glycerol) + Lipoprotein [periplasmic space]. Genes: SDY_1908 and SDY_0593
- Acyl-phosphate:glycerol-3-phosphate acyltransferase (C12:0) (APG3PAT120): sn-glycerol 3-phosphate + Dodecanoly-phosphate (n-C12:0) => 1-dodecanoyl-sn-glycerol 3-phosphate + phosphate [cytoplasm]. Genes: SDY_3242
- Acyl-phosphate:glycerol-3-phosphate acyltransferase (C14:0) (APG3PAT140): sn-glycerol 3-phosphate + Tetradecanoyl-phosphate (n-C14:0) => 1-tetradecanoyl-sn-glycerol 3-phosphate + phosphate [cytoplasm]. Genes: SDY_3242
- Acyl-phosphate:glycerol-3-phosphate acyltransferase (C14:1) (APG3PAT141): sn-glycerol 3-phosphate + Tetradecanoyl-phosphate (n-C14:1) => 1-(7Z-tetradecenoyl)-sn-glycero-3-phosphate(2-) + phosphate [cytoplasm]. Genes: SDY_3242
- Acyl-phosphate:glycerol-3-phosphate acyltransferase (C16:0) (APG3PAT160): sn-glycerol 3-phosphate + Hexadecanoyl-phosphate (n-C16:0) => 1-hexadecanoyl-sn-glycero-3-phosphate + phosphate [cytoplasm]. Genes: SDY_3242
- Acyl-phosphate:glycerol-3-phosphate acyltransferase (C16:1) (APG3PAT161): sn-glycerol 3-phosphate + Hexadecanoyl-phosphate (n-C16:1) => 1-hexadec-9-enoyl-sn-glycerol 3-phosphate + phosphate [cytoplasm]. Genes: SDY_3242
- Acyl-phosphate:glycerol-3-phosphate acyltransferase (C18:0) (APG3PAT180): sn-glycerol 3-phosphate + Octadecanoyl-phosphate (n-C18:0) => 1-octadecanoyl-sn-glycero-3-phosphate + phosphate [cytoplasm]. Genes: SDY_3242
- Acyl-phosphate:glycerol-3-phosphate acyltransferase (C18:1) (APG3PAT181): sn-glycerol 3-phosphate + Octadecanoyl-phosphate (n-C18:1) => 1-(11E-octadecenoyl)-sn-glycero-3-phosphate + phosphate [cytoplasm]. Genes: SDY_3242
- Acylphosphatase (C12:0) (APH120): Dodecanoly-phosphate (n-C12:0) + H2O => dodecanoate + phosphate [cytoplasm]. Genes: SDY_0943
- Acylphosphatase (C14:0) (APH140): Tetradecanoyl-phosphate (n-C14:0) + H2O => tetradecanoate + phosphate [cytoplasm]. Genes: SDY_0943
- Acylphosphatase (C14:1) (APH141): Tetradecanoyl-phosphate (n-C14:1) + H2O => (9E)-tetradecenoic acid + phosphate [cytoplasm]. Genes: SDY_0943
- Acylphosphatase (C16:0) (APH160): Hexadecanoyl-phosphate (n-C16:0) + H2O => hexadecanoate + phosphate [cytoplasm]. Genes: SDY_0943
- Acylphosphatase (C16:1) (APH161): Hexadecanoyl-phosphate (n-C16:1) + H2O => (9Z)-hexadecenoate + phosphate [cytoplasm]. Genes: SDY_0943
- Acylphosphatase (C18:0) (APH180): Octadecanoyl-phosphate (n-C18:0) + H2O => octadecanoate + phosphate [cytoplasm]. Genes: SDY_0943
- Acylphosphatase (C18:1) (APH181): Octadecanoyl-phosphate (n-C18:1) + H2O => (9Z)-octadecenoate + phosphate [cytoplasm]. Genes: SDY_0943
- Bis-molybdopterin guanine dinucleotide synthase (single GDP) (BMOGDS1): Bis-molybdenum cofactor + GTP => diphosphate + Bis-molybdopterin mono-guanine dinucleotide [cytoplasm]. Genes: (SDY_3889 and SDY_3888) or SDY_3888
- Bis-molybdopterin guanine dinucleotide synthase (BMOGDS2): GTP + Bis-molybdopterin mono-guanine dinucleotide => diphosphate + Bis-molybdopterin guanine dinucleotide [cytoplasm]. Genes: (SDY_3889 and SDY_3888) or SDY_3888
- Biotin sulfoxide reductase (BSORx): NADH + H(+) + biotinate sulfoxide => NAD(+) + biotin + H2O [cytoplasm]. Genes: SDY_4352
- Biotin sulfoxide reductase (BSORy): NADPH + H(+) + biotinate sulfoxide => NADP(+) + biotin + H2O [cytoplasm]. Genes: SDY_4352
- Biotin synthase (BTS5): (4R,5S)-dethiobiotin + [2Fe-2S](2+) + S-adenosyl-L-methionine => 5'-deoxyadenosine + biotin + [2Fe-1S] desulfurated iron-sulfur cluster + L-methionine [cytoplasm]. Genes: SDY_0831
- Tungsten bispterin guanine dinucleotide synthase (single GDP) (BWCOGDS1): GTP + Tungsten bispterin cofactor => diphosphate + Tungsten bispterin cofactor mono-guanine dinucleotide [cytoplasm]. Genes: (SDY_3889 and SDY_3888) or SDY_3888
- Tungsten bispterin guanine dinucleotide synthase (BWCOGDS2): GTP + Tungsten bispterin cofactor mono-guanine dinucleotide => diphosphate + Tungsten bispterin cofactor guanine dinucleotide [cytoplasm]. Genes: (SDY_3889 and SDY_3888) or SDY_3888
- Cardiolipin hydrolase (periplasm, n-C12:0) (CLPNH120pp): H(+) + Cardiolipin (tetradodecanoyl, n-C12:0) + H2O => dilauroyl phosphatidylglycerol + 1,2-didodecanoyl-sn-glycerol 3-phosphate [periplasmic space]
- Cardiolipin hydrolase (periplasm, n-C14:0) (CLPNH140pp): Cardiolipin (tetratetradecanoyl, n-C14:0) + H2O => Phosphatidylglycerol (ditetradecanoyl, n-C14:0) + H(+) + dimyristoyl phosphatidic acid [periplasmic space]
- Cardiolipin hydrolase (periplasm, n-C14:1) (CLPNH141pp): Cardiolipin (tetratetradec-7-enoyl, n-C14:1) + H2O => Phosphatidylglycerol (ditetradec-7-enoyl, n-C14:1) + 1,2-ditetradec-7-enoyl-sn-glycerol 3-phosphate [periplasmic space]
- Cardiolipin hydrolase (periplasm, n-C16:1) (CLPNH161pp): Cardiolipin (tetrahexadec-9-enoyl, n-C16:1) + H2O => Phosphatidylglycerol (dihexadec-9-enoyl, n-C16:1) + 1,2-dihexadec-9-enoyl-sn-glycerol 3-phosphate [periplasmic space]
- Cardiolipin hydrolase (periplasm, n-C18:0) (CLPNH180pp): 2 H(+) + Cardiolipin (tetraoctadecanoyl, n-C18:0) + H2O => 3-(Phosphonooxy)-1,2-propanediyl dioctadecanoate + distearoyl phosphatidylglycerol [periplasmic space]
- Cardiolipin hydrolase (periplasm, n-C18:1) (CLPNH181pp): Cardiolipin (tetraoctadec-11-enoyl, n-C18:1) + H2O => Phosphatidylglycerol (dioctadec-11-enoyl, n-C18:1) + 1,2-dioctadec-11-enoyl-sn-glycerol 3-phosphate [periplasmic space]
- Cardiolipin synthase (periplasmic, n-C12:0) (CLPNS120pp): 2 dilauroyl phosphatidylglycerol <=> 2 H(+) + Cardiolipin (tetradodecanoyl, n-C12:0) + glycerol [periplasmic space]. Genes: SDY_1307 or SDY_0814
- Cardiolipin synthase (periplasmic, n-C14:0) (CLPNS140pp): 2 Phosphatidylglycerol (ditetradecanoyl, n-C14:0) <=> Cardiolipin (tetratetradecanoyl, n-C14:0) + glycerol [periplasmic space]. Genes: SDY_1307 or SDY_0814
- Cardiolipin synthase (periplasmic, n-C14:1) (CLPNS141pp): 2 Phosphatidylglycerol (ditetradec-7-enoyl, n-C14:1) <=> Cardiolipin (tetratetradec-7-enoyl, n-C14:1) + glycerol [periplasmic space]. Genes: SDY_1307 or SDY_0814
- Cardiolipin synthase (periplasmic, n-C16:1) (CLPNS161pp): Cardiolipin (tetrahexadec-9-enoyl, n-C16:1) + glycerol <=> 2 Phosphatidylglycerol (dihexadec-9-enoyl, n-C16:1) [periplasmic space]. Genes: SDY_1307 or SDY_0814
- Cardiolipin synthase (periplasmic, n-C18:0) (CLPNS180pp): 2 distearoyl phosphatidylglycerol <=> 2 H(+) + Cardiolipin (tetraoctadecanoyl, n-C18:0) + glycerol [periplasmic space]. Genes: SDY_1307 or SDY_0814
- Cardiolipin synthase (periplasmic, n-C18:1) (CLPNS181pp): 2 Phosphatidylglycerol (dioctadec-11-enoyl, n-C18:1) <=> Cardiolipin (tetraoctadec-11-enoyl, n-C18:1) + glycerol [periplasmic space]. Genes: SDY_1307 or SDY_0814
- Lipid A core kinase (periplasm) (COLIPAKpp): undecaprenyl diphosphate + Core oligosaccharide lipid A => Core oligosaccharide lipid A diphosphate + Undecaprenyl phosphate [periplasmic space]. Genes: SDY_0905
- Crotonobetaine-CoA Ligase (CTBTCAL2): CoA + Crotonobetaine + ATP => ADP + crotonobetainyl-CoA + phosphate [cytoplasm]. Genes: SDY_0059
- Diacylglycerol kinase (n-C18:0) (DAGK180): ATP + H(+) + 1,2-dioctadecanoylglycerol => ADP + 3-(Phosphonooxy)-1,2-propanediyl dioctadecanoate [cytoplasm]. Genes: SDY_4532
- Diguanylate cyclase (DGUNC): 2 GTP => 2 diphosphate + Cyclic diguanosine monophosphate [cytoplasm]. Genes: SDY_1050 or SDY_1684 or SDY_1629 or SDY_0358 or dosC
- Dihydromonapterin reductase (DHMPTR): NADPH + Dihydromonapterin => Tetrahydromonapterin + NADP(+) [cytoplasm]. Genes: SDY_1547
- 2,5-diketo-D-gluconate reductase (NADH) (DKGLCNR2x): NADH + H(+) + 2,5-didehydro-D-gluconate => NAD(+) + 5-dehydro-D-gluconate [cytoplasm]. Genes: SDY_4350
- Dimethyl sulfoxide reductase (Demethylmenaquinol 8) (DMSOR2): 2-demethylmenaquinol-8 + dimethyl sulfoxide => 2-demethylmenaquinone-8 + dimethyl sulfide + H2O [cytoplasm]. Genes: SDY_2367 and SDY_2365 and SDY_1567
- DsbC:glutathione thiotransferase (DSBCGT): 2 glutathione + Protein disulfide isomerase II (oxidized) => Protein disulfide isomerase II (reduced) + glutathione disulfide [periplasmic space]. Genes: SDY_3189
- D-serine dehydrogenase (DSERDHr): NADP(+) + D-serine <=> NADPH + H(+) + 2-aminomalonate semialdehyde [cytoplasm]. Genes: SDY_1586
- Enterobacterial common antigen polymerase (periplasm) (ECAP1pp): 2 Undecaprenyl-diphospho N-acetylglucosamine-N-acetylmannosaminuronate-N-acetamido-4,6-dideoxy-D-galactose + 2 H(+) => (enterobacterial common antigen)x2 undecaprenyl-diphosphate + undecaprenyl diphosphate [periplasmic space]. Genes: SDY_3963 and SDY_3954
- Endotoxin Synthesis (palmitoleoyl ACP) (EDTXS3): alpha-Kdo-(2->4)-alpha-Kdo-(2->6)-lipid IVA (E. coli) + Cis-hexadec-9-enoyl-[acyl-carrier protein] (n-C16:1) => acyl carrier protein + KDO(2)-lipid IV(A) with palmitoleoyl [cytoplasm]. Genes: SDY_2576
- Endotoxin Synthesis (myristoyl transferase) (EDTXS4): myristoyl-[acyl-carrier protein] + KDO(2)-lipid IV(A) with palmitoleoyl => acyl carrier protein + Cold adapted KDO(2)-lipid (A) [cytoplasm]. Genes: SDY_1142
- Enterochelin Esterase (Fe containing) (ENTERES2): Fe-enterobactin + 3 H2O => Fe(3+) + 3 N-(2,3-dihydroxybenzoyl)-L-serine [cytoplasm]. Genes: SDY_0513
- Enterobactin hydrolase (ENTERH): enterobactin + H2O => 2-3-dihydroxybenzoylserine trimer [cytoplasm]. Genes: SDY_0513
- D-fructose 6-phosphate phosphatase (F6PP): beta-D-fructose 6-phosphate + H2O => beta-D-fructose + phosphate [cytoplasm]. Genes: ybiV
- Fatty-acid-CoA thioesterase (tetradecenoate) (FACOAE141): a tetradecenoyl-CoA (n-C14:1CoA) + H2O => (9E)-tetradecenoic acid + CoA + H(+) [cytoplasm]. Genes: SDY_0389
- Fe-enterobactin reduction (Fe(III)-unloading) (FEENTERR1): FADH2 + 2 Fe-enterobactin => FAD + 2 Fe(2+) + 2 enterobactin [cytoplasm]
- Fe-enterobactin reduction (Fe(III)-unloading) (FEENTERR2): FMNH2 + 2 Fe-enterobactin => FMN + 2 Fe(2+) + 2 enterobactin [cytoplasm]
- Fe-enterobactin reduction (Fe(III)-unloading) (FEENTERR3): 4a,5-dihydroriboflavin + 2 Fe-enterobactin => 2 Fe(2+) + riboflavin + 2 enterobactin [cytoplasm]
- Enterobactin Fe(III) binding (spontaneous) (FEENTERexs): Fe(3+) + enterobactin => Fe-enterobactin [extracellular region]. Genes: s0001
- Iron-sulfur cluster damage (peroxide, spontaneous) (FESD1s): 2 [4Fe-4S](2+) cluster + H2O2 => 2 Fe(3+) + 2 [3Fe-4S] damaged iron-sulfur cluster + 2 H2O [cytoplasm]. Genes: s0001
- Iron-sulfur cluster damage (nitrous oxide, spontaneous) (FESD2s): 2 nitric oxide + 2 [4Fe-4S](2+) cluster => 2 Fe(3+) + 2 [3Fe-4S] damaged iron-sulfur cluster + nitrous oxide + H2O [cytoplasm]. Genes: s0001
- Iron-sulfur cluster repair (FESR): Fe(2+) + [3Fe-4S] damaged iron-sulfur cluster => [4Fe-4S](2+) cluster [cytoplasm]. Genes: SDY_4379
- Flavodoxin reductase (NADPH) (FLDR2): 2 NAD(+) + NADPH => 2 NADH + NADP(+) [cytoplasm]. Genes: (SDY_3820 and SDY_3187) or (SDY_3820 and SDY_0624)
